L-homocysteine biosynthesis in Cryptococcus deuterogattii R265

Class: Amino-acid biosynthesis. Proteins placed by automatic annotation (unreviewed entries).

Sub-pathway: L-homocysteine from S-adenosyl-L-homocysteine
Step 1 of 1: adenosylhomocysteinase (EC 3.13.2.1). Genes: CNBG_6075 (A0A095CJ97)
  S-adenosyl-L-homocysteine + H2O = L-homocysteine + adenosine [RHEA:21708]
